Carbohydrate metabolism > starch metabolism > biosynthesis > starch synthase activities > granule-bound starch (amylose) synthase
Sequoiadendron giganteum, MapMan bin assignment (PLAZA 5.0)

Identifier: 3.2.2.4.6
Parent bin: Carbohydrate metabolism > starch metabolism > biosynthesis > starch synthase activities

Genes assigned to this bin (1):
- SEGI_13884
